Organism: Leifsonia shinshuensis. Proteins placed by automatic annotation (unreviewed entries).

Sub-pathway: D-xylulose 5-phosphate from L-arabinose (bacterial route)
Step 1 of 3: L-arabinose isomerase (EC 5.3.1.4). Genes: araA (HNR13_000485, A0A853CPM2)
  beta-L-arabinopyranose = L-ribulose [RHEA:14821]

Pathway: L-arabinose degradation via L-ribulose (carbohydrate degradation) in Leifsonia shinshuensis.
